Organism: Loktanella fryxellensis. Proteins placed by automatic annotation (unreviewed entries).

Sub-pathway: 1-deoxy-D-xylulose 5-phosphate from D-glyceraldehyde 3-phosphate and pyruvate
Step 1 of 1: 1-deoxy-D-xylulose-5-phosphate synthase (EC 2.2.1.7). Genes: dxs (SAMN04488003_102177, A0A1H7ZXP4), dxs (SAMN04488003_1092, A0A1H8DNG8)
  D-glyceraldehyde 3-phosphate + pyruvate + H(+) = 1-deoxy-D-xylulose 5-phosphate + CO2 [RHEA:12605]

Pathway: 1-deoxy-D-xylulose 5-phosphate biosynthesis (metabolic intermediate biosynthesis) in Loktanella fryxellensis.
